AMP biosynthesis via salvage pathway in Galbibacter marinus

Class: Purine metabolism. Proteins placed by automatic annotation (unreviewed entries).

Sub-pathway: AMP from adenine
Step 1 of 1: adenine phosphoribosyltransferase (EC 2.4.2.7). Genes: apt (I215_11354, K2PSV2)
  AMP + diphosphate = 5-phospho-alpha-D-ribose 1-diphosphate + adenine [RHEA:16609]
